Organism: Spirodela polyrhiza
Source: MapMan bin assignment (PLAZA 5.0)

Genes assigned to this bin (2):
- Spipo3G0040200
- Spipo16G0050400

MapMan bin: Protein modification > phosphorylation > protein serine/threonine phosphatase superfamily > PPP Fe-Zn-dependent phosphatase families > PP2A-class  phosphatase complexes > regulatory component B2
Identifier: 18.4.25.1.2.4
Parent bin: Protein modification > phosphorylation > protein serine/threonine phosphatase superfamily > PPP Fe-Zn-dependent phosphatase families > PP2A-class  phosphatase complexes
